DNA replication in Aquimarina amphilecti

Class: Genetic information processing. Proteins placed by automatic annotation (unreviewed entries).

Member: ribonucleoside-diphosphate reductase (EC 1.17.4.1). Genes: SAMN04487910_2151 (A0A1H7NNC9)
  a 2'-deoxyribonucleoside 5'-diphosphate + [thioredoxin]-disulfide + H2O = a ribonucleoside 5'-diphosphate + [thioredoxin]-dithiol [RHEA:23252]
Other members. Genes: SAMN04487910_2152 (A0A1H7NNM1)
